Alginate biosynthesis in Clostridium frigidicarnis

Class: Glycan biosynthesis. Proteins placed by automatic annotation (unreviewed entries).

Other members. Genes: SAMN04488528_1003119 (A0A1I0VZ21)
